Multi-process regulation > phosphatidylinositol and inositol phosphate system > biosynthesis > phosphatidylinositol kinase activities > phosphatidylinositol 3-kinase (VPS34)
Magnolia biondii, MapMan bin assignment (PLAZA 5.0)

Identifier: 27.5.1.4.1
Parent bin: Multi-process regulation > phosphatidylinositol and inositol phosphate system > biosynthesis > phosphatidylinositol kinase activities

Genes assigned to this bin (1):
- MBI16_g27084_MAGBIO
